MapMan bin: Cell cycle organisation > germline development > embryogenesis > regulatory factor (GEX3)
Species: Oryza sativa Kitaake
Database: MapMan bin assignment (PLAZA 5.0)
Identifier: 13.7.4.2
Parent bin: Cell cycle organisation > germline development > embryogenesis

Genes assigned to this bin (1):
- OsKitaake01g235800
